Target: Gpr137b
Organism: Mus musculus (translated from human by orthology)
Evidence: text mining, prediction, high-throughput screens or automatic expansion of pathway diagrams; not curated as such by hand
Identifier: A0A0R4J022

Text-mined or predicted regulation:
1. Transcription factors without a cited paper, each regulates transcription of Gpr137b: Cebpa, Ctcf, Egr1, Fos, Foxa1, Hnf4a, Runx1, Sox2, Tfap2c [PAZAR, DoRothEA confidence D]; Mitf [PAZAR, ReMap, DoRothEA confidence B]; Zeb1 [ReMap, DoRothEA confidence D]